Organism: Phyllostachys edulis
Source: MapMan bin assignment (PLAZA 5.0)

Protein kinase (6):
PH02Gene05038 PH02Gene12906 PH02Gene12910 PH02Gene21453 PH02Gene21628 PH02Gene42834

Protein kinase (7):
PH02Gene24988, PH02Gene43060, PH02Gene08597, PH02Gene02205, PH02Gene18379, PH02Gene31627, PH02Gene36876

Kinase inhibitor (1):
PH02Gene19266

Signalling protein kinase (12):
PH02Gene43196, PH02Gene00822, PH02Gene23672, PH02Gene33942, PH02Gene03006, PH02Gene38033, PH02Gene00273, PH02Gene06043, PH02Gene12271, PH02Gene32060, PH02Gene41124, PH02Gene34265

MapMan bin: Phytohormone action > brassinosteroid > perception and signal transduction > receptor complex
Identifier: 11.3.2.1
Parent bin: Phytohormone action > brassinosteroid > perception and signal transduction
Child terms with annotated genes: Phytohormone action > brassinosteroid > perception and signal transduction > receptor complex > receptor protein kinase (BRI/BRL) (6); Phytohormone action > brassinosteroid > perception and signal transduction > receptor complex > co-receptor protein kinase (BAK/SERK) (7); Phytohormone action > brassinosteroid > perception and signal transduction > receptor complex > receptor kinase inhibitor (BKI) (1); Phytohormone action > brassinosteroid > perception and signal transduction > receptor complex > signalling protein kinase (BSK) (12)
